A pathway in Danio rerio.

Interactions:
- nkx2.5 (nkx2-5) -> MIR145 (PMID 19578358)
- nkx2.5 (nkx2-5) -> MIR143 (PMID 19578358)
- MIR145 stimulates MYOCD (PMID 19578358)
- MIR145 -| klf4 (PMID 19578358)
- MIR145 -| camk2d1 (PMID 19578358)
- MIR145 -| elk1 (PMID 21473868)
- MYOCD -> MYOCD [nucleus]
- klf4 -| MYOCD (PMID 19578358)
- klf4 -> klf4 [nucleus]
- klf4 [nucleus] binds srfb [nucleus]
- camk2d1 -> [Smooth Muscle Proliferation] [nucleus] (dashed line; PMID 19578358)
- camk2d1 -| [Smooth Muscle Differentiation] [nucleus] (dashed line; PMID 19578358)
- elk1 -> elk1 [nucleus]
- elk1 [nucleus] binds srfb [nucleus]
- MIR143 -| elk1 (PMID 19578358)
- (klf4, srfb) -> [Smooth Muscle Proliferation] [nucleus] (PMID 19578358)
- (klf4, srfb) -| [Smooth Muscle Differentiation] [nucleus] (PMID 19578358)
- (elk1, srfb) -> [Smooth Muscle Proliferation] [nucleus] (PMID 19578358)
- (elk1, srfb) -| [Smooth Muscle Differentiation] [nucleus] (PMID 19578358)
- (srfb, MYOCD) -> MIR143 (PMID 19578358)
- (srfb, MYOCD) -> [Smooth Muscle Differentiation] [nucleus] (PMID 19578358)
- (MIR199A1, MIR214) -> elk1 (PMID 21473868)
- MIR199A1 -| srfb (PMID 21473868)
- srfb -> srfb [nucleus]
- srfb -> (MIR133A2, MIR133A1) (PMID 19015276)
- srfb [nucleus] -> MIR145 (PMID 19578358)
- srfb [nucleus] binds MYOCD [nucleus]
- (MIR133A2, MIR133A1) -| srfb (PMID 19015276)
- (MIR133A2, MIR133A1) -| ccnd2b (PMID 19015276)
- ccnd2b -> [Smooth Muscle Proliferation] [nucleus] (dashed line; PMID 19015276)
- MIR214 -| srfb (PMID 21473868)
- (mef2d, mef2aa, mef2b, mef2ca) -> (MIR133A2, MIR133A1) (PMID 19015276)

Genes and proteins (17): MIR143, camk2d1, myocd, klf4, srfb, MIR199A1, mef2d, MIR214, nkx2-5, MIR133A2, ccnd2b, MIR145, elk1, MIR133A1, mef2aa, mef2b, mef2ca

Pathway name: SRF and miRs in smooth muscle differentiation and proliferation
Organism: Danio rerio. WikiPathways WP1991.
This pathway was inferred from Homo sapiens pathway WP1991.gpml (WP1991_r117830) with a 88.0% conversion rate.
Classified as: microRNA pathway; smooth muscle cell neural crest derived; smooth muscle myoblast

Smooth muscle cells exhibit a unique plasticity, in that they are able to oscillate between proliferative and more quiescent, differentiated states. These two states are determined, in part, by a network of transcription factors, including Klf-4, Elk-1 and serum response factor (SRF), that regulate expression of genes controlling smooth muscle cell status. Two smooth muscle-enriched, co-transcribed microRNAs (miRNAs), miR-143 and miR-145, cooperatively target this transcription factor network to promote smooth muscle cell differentiation. miR-145 also acts in a positive feed-foward regulatory loop to enhance expression of the smooth muscle regulator, Myocardin (Myocd), which cooperates with SRF to activate transcription of miR-143/145. Conversely, the cardiac and skeletal muscle-enriched miRNA, miR-133, which is also under transcriptional control of both SRF and Mef2C, acts in a negative feed-back loop to decrease SRF translation. Other miRNAs, including miR-214 and miR-199a, also target SRF, limiting its activity in specific cell types.

Linked pathways: Smooth Muscle Proliferation; Smooth Muscle Differentiation
Diagram labels: Mechanism Unknown; Nucleus; Cytoplasm
References:
- Liu N et al. (2008) microRNA-133a regulates cardiomyocyte proliferation and suppresses smooth muscle gene expression in the heart. Genes Dev. PMID 19015276
- Cordes KR et al. (2009) miR-145 and miR-143 regulate smooth muscle cell fate and plasticity. Nature. PMID 19578358
- Park C et al. (2011) SRF-Dependent microRNAs Regulate Gastrointestinal Smooth Muscle Cell Phenotypes. Gastroenterology. PMID 21473868